A KEGG organism pathway
Organism: Conexivisphaera calida (Prokaryotes > Archaea > Nitrososphaerota > Conexivisphaera)
Derived from the reference map by orthology, which does not show that the pathway is active here.

Reaction sequence 1 (genes listed for only part of it):
(1) Acetyl-CoA + Oxaloacetate <=> Citrate. Citrate + CoA <=> Acetyl-CoA + H2O + Oxaloacetate (R00351, EC 2.3.3.1). Catalysed by citrate synthase: NAS2_0103, NAS2_1488.
(2) Citrate <=> Isocitrate. Citrate <=> cis-Aconitate + H2O (R01325, EC 4.2.1.3). Catalysed by aconitate hydratase: NAS2_0595. Then: Isocitrate <=> cis-Aconitate + H2O (R01900, EC 4.2.1.3). Catalysed by aconitate hydratase: NAS2_0595. Alternatively: Citrate <=> Isocitrate (R01324, EC 4.2.1.3). Catalysed by aconitate hydratase: NAS2_0595.
(3) Isocitrate <=> 2-Oxoglutarate. Isocitrate + NAD+ <=> 2-Oxoglutarate + CO2 + NADH + H+ (R00709, EC 1.1.1.41). Catalysed by isocitrate dehydrogenase (NAD+): NAS2_0530, NAS2_1529.
(4) 2-Oxoglutarate + Enzyme N6-(lipoyl)lysine => [Dihydrolipoyllysine-residue succinyltransferase] S-succinyldihydrolipoyllysine. Reaction R00621 then R03316 or R01700. No gene is listed for this step.
(5) [Dihydrolipoyllysine-residue succinyltransferase] S-succinyldihydrolipoyllysine <=> Succinyl-CoA + Enzyme N6-(dihydrolipoyl)lysine. Reaction R02570. No gene is listed for this step.
(6) Enzyme N6-(dihydrolipoyl)lysine <=> Enzyme N6-(lipoyl)lysine. Enzyme N6-(dihydrolipoyl)lysine + NAD+ <=> Enzyme N6-(lipoyl)lysine + NADH + H+ (R07618, EC 1.8.1.4). Catalysed by dihydrolipoyl dehydrogenase: NAS2_0193.
* Alternative to steps 4-5: 2-Oxoglutarate <=> Succinyl-CoA. 2 Reduced ferredoxin + Succinyl-CoA + CO2 + 2 H+ <=> 2 Oxidized ferredoxin + 2-Oxoglutarate + CoA (R01197, EC 1.2.7.11, 1.2.7.3). Catalysed by 2-oxoglutarate/2-oxoacid ferredoxin oxidoreductase subunit alpha: NAS2_1197, NAS2_1464; 2-oxoglutarate/2-oxoacid ferredoxin oxidoreductase subunit beta: NAS2_0098, NAS2_0792, NAS2_1196, NAS2_1463; 2-oxoglutarate ferredoxin oxidoreductase subunit delta: NAS2_1465; 2-oxoglutarate ferredoxin oxidoreductase subunit gamma: NAS2_0097, NAS2_0793, NAS2_1462.
(7) Succinyl-CoA <=> Succinate. ATP + Succinate + CoA <=> ADP + Orthophosphate + Succinyl-CoA (R00405, EC 6.2.1.5). Catalysed by succinyl-CoA synthetase alpha subunit: NAS2_0613; succinyl-CoA synthetase beta subunit: NAS2_0612.
(8) Succinate <=> Fumarate. Quinone + Succinate <=> Hydroquinone + Fumarate (R02164, EC 1.3.5.1). Catalysed by succinate dehydrogenase flavoprotein subunit: NAS2_0403; succinate dehydrogenase iron-sulfur subunit: NAS2_0406; succinate dehydrogenase cytochrome b subunit: NAS2_0404; succinate dehydrogenase membrane anchor subunit: NAS2_0405.
(9) Fumarate <=> (S)-Malate. (S)-Malate <=> Fumarate + H2O (R01082, EC 4.2.1.2). Catalysed by fumarate hydratase subunit beta: NAS2_0387; fumarate hydratase, class II: NAS2_0827.
(10) (S)-Malate <=> Oxaloacetate. (S)-Malate + NAD+ <=> Oxaloacetate + NADH + H+ (R00342, EC 1.1.1.37). Catalysed by malate dehydrogenase: NAS2_0515.

Further reactions:
* Pyruvate <=> Acetyl-CoA. 2 Reduced ferredoxin + Acetyl-CoA + CO2 + 2 H+ <=> 2 Oxidized ferredoxin + Pyruvate + CoA (R01196, EC 1.2.7.1, 1.2.7.11). Catalysed by pyruvate ferredoxin oxidoreductase alpha subunit: NAS2_1234; pyruvate ferredoxin oxidoreductase beta subunit: NAS2_1235; pyruvate ferredoxin oxidoreductase delta subunit: NAS2_1233; pyruvate ferredoxin oxidoreductase gamma subunit: NAS2_1232; 2-oxoglutarate/2-oxoacid ferredoxin oxidoreductase subunit alpha: NAS2_1197, NAS2_1464; 2-oxoglutarate/2-oxoacid ferredoxin oxidoreductase subunit beta: NAS2_0098, NAS2_0792, NAS2_1196, NAS2_1463.

Compounds on the reference map, across all species:
Pyruvate; Acetyl-CoA; 2-Oxoglutarate; Oxaloacetate; Succinate; Thiamin diphosphate; Phosphoenolpyruvate; Succinyl-CoA; Fumarate; (S)-Malate; Citrate; Isocitrate; cis-Aconitate; 2-(alpha-Hydroxyethyl)thiamine diphosphate; Oxalosuccinate; 3-Carboxy-1-hydroxypropyl-ThPP; Enzyme N6-(lipoyl)lysine; Enzyme N6-(dihydrolipoyl)lysine; [Dihydrolipoyllysine-residue succinyltransferase] S-succinyldihydrolipoyllysine; [Dihydrolipoyllysine-residue acetyltransferase] S-acetyldihydrolipoyllysine

The pathway described above: Citrate cycle (TCA cycle) - Conexivisphaera calida
KEGG pathway ccai00020
Class: Metabolism > Carbohydrate metabolism

The citrate cycle (TCA cycle, Krebs cycle) is an important aerobic pathway for the final steps of the oxidation of carbohydrates and fatty acids. The cycle starts with acetyl-CoA, the activated form of acetate, derived from glycolysis and pyruvate oxidation for carbohydrates and from beta oxidation of fatty acids. The two-carbon acetyl group in acetyl-CoA is transferred to the four-carbon compound of oxaloacetate to form the six-carbon compound of citrate. In a series of reactions two carbons in citrate are oxidized to CO2 and the reaction pathway supplies NADH for use in the oxidative phosphorylation and other metabolic processes. The pathway also supplies important precursor metabolites including 2-oxoglutarate. At the end of the cycle the remaining four-carbon part is transformed back to oxaloacetate. According to the genome sequence data, many organisms seem to lack genes for the full cycle, but contain genes for specific segments.

Modules complete in this genome:
* Citrate cycle, first carbon oxidation, oxaloacetate => 2-oxoglutarate (M00010)
* Citrate cycle, second carbon oxidation, 2-oxoglutarate => oxaloacetate (M00011)
* Citrate cycle (TCA cycle, Krebs cycle) (M00009)
* Pyruvate oxidation, pyruvate => acetyl-CoA (M00307)

Related pathways:
* Glycolysis / Gluconeogenesis; Fatty acid biosynthesis; Fatty acid degradation; Oxidative phosphorylation; Arginine biosynthesis; Alanine, aspartate and glutamate metabolism; Valine, leucine and isoleucine degradation; Tyrosine metabolism; D-Amino acid metabolism; Glyoxylate and dicarboxylate metabolism
